Drug metabolism - cytochrome P450 - Rhagoletis zephyria (snowberry fruit fly)
KEGG pathway rze00982
Organism: Rhagoletis zephyria (snowberry fruit fly) (Eukaryotes > Animals > Insects > Diptera)
Projected from a reference pathway through KEGG orthologs, so not all of it need apply to this organism.
Class: Metabolism > Xenobiotics biodegradation and metabolism

Reactions:
Morphine (BAN) => Morphine-3-glucuronide. Morphine + UDP-glucuronate <=> Morphine-3-glucuronide + UDP (R08262, EC 2.4.1.17). Catalysed by glucuronosyltransferase: 108367348, 108377968, 108369399, 108369400, 108369401, 108369402, 108369405, 108369406, 108379978, 108380880, 108371456, 108371458, 108381934, Ugt317A1 (108362437), 108372620, 108372621, 108372622, 108372623, 108363061, 108363062, 108364269, Ugt316A1 (108364539), 108354732, 108354743, 108354753, 108355087, 108355097, 108357826, 108358050, 108359381.
Morphine (BAN) => Morphine-6-glucuronide. Morphine + UDP-glucuronate <=> Morphine-6-glucuronide + UDP (R08263, EC 2.4.1.17). Catalysed by glucuronosyltransferase: 108367348, 108377968, 108369399, 108369400, 108369401, 108369402, 108369405, 108369406, 108379978, 108380880, 108371456, 108371458, 108381934, Ugt317A1, 108372620, 108372621, 108372622, 108372623, 108363061, 108363062, 108364269, Ugt316A1, 108354732, 108354743, 108354753, 108355087, 108355097, 108357826, 108358050, 108359381.
Codeine (USP) => Codeine-6-glucuronide. UDP-glucuronate + Codeine <=> UDP + Codeine-6-glucuronide (R08261, EC 2.4.1.17). Catalysed by glucuronosyltransferase: 108367348, 108377968, 108369399, 108369400, 108369401, 108369402, 108369405, 108369406, 108379978, 108380880, 108371456, 108371458, 108381934, Ugt317A1, 108372620, 108372621, 108372622, 108372623, 108363061, 108363062, 108364269, Ugt316A1, 108354732, 108354743, 108354753, 108355087, 108355097, 108357826, 108358050, 108359381.
Tamoxifen (INN) => Tamoxifen N-oxide. Tamoxifen + Oxygen + NADPH + H+ <=> Tamoxifen N-oxide + NADP+ + H2O (R08266, EC 1.14.13.8). Catalysed by dimethylaniline monooxygenase (N-oxide forming) / hypotaurine monooxygenase: 108380798, 108375289.
Aldophosphamide => 4-Glutathionyl cyclophosphamide. Aldophosphamide + Glutathione <=> 4-Glutathionyl cyclophosphamide + H2O (R08280, EC 2.5.1.18). Catalysed by glutathione S-transferase: 108376522, 108367117, 108367274, 108377060, 108368575, 108377293, 108378168, 108378542, 108378543, 108379054, GstE13 (108370058), GstD11 (108379253), GstE11 (108379443), GstE10 (108379237), GstE12 (108370618), 108380211, 108361115, 108381280, 108381201, GstT4 (108382343), 108364371, 108374995, 108365443, 108365444, 108365448, GstO1 (108365893), 108355035, 108354081; prostaglandin-H2 D-isomerase / glutathione transferase: GstS1 (108369393).
Aldophosphamide => Alcophosphamide. Aldophosphamide + NADH + H+ <=> Alcophosphamide + NAD+ (R08281, EC 1.1.1.1). Catalysed by S-(hydroxymethyl)glutathione dehydrogenase / alcohol dehydrogenase: 108369754, 108371433, Fdh (108372304); alcohol dehydrogenase 1/7: 108378126.
Aldophosphamide => Carboxyphosphamide. Aldophosphamide + NAD+ + H2O <=> Carboxyphosphamide + NADH + H+ (R08282, EC 1.2.1.5). Catalysed by aldehyde dehydrogenase (NAD(P)+): Aldh-III (108359609), 108373981.
Aldophosphamide => Carboxyphosphamide. Aldophosphamide + NADP+ + H2O <=> Carboxyphosphamide + NADPH + H+ (R08283, EC 1.2.1.5). Catalysed by aldehyde dehydrogenase (NAD(P)+): Aldh-III, 108373981.
2-Phenyl-1,3-propanediol monocarbamate => 3-Carbamoyl-2-phenylpropionaldehyde. 2-Phenyl-1,3-propanediol monocarbamate + NAD+ <=> 3-Carbamoyl-2-phenylpropionaldehyde + NADH + H+ (R08306, EC 1.1.1.1). Catalysed by S-(hydroxymethyl)glutathione dehydrogenase / alcohol dehydrogenase: 108369754, 108371433, Fdh; alcohol dehydrogenase 1/7: 108378126.
3-Carbamoyl-2-phenylpropionaldehyde => 3-Carbamoyl-2-phenylpropionic acid. 3-Carbamoyl-2-phenylpropionaldehyde + NAD+ + H2O <=> 3-Carbamoyl-2-phenylpropionic acid + NADH + H+ (R08307, EC 1.2.1.5). Catalysed by aldehyde dehydrogenase (NAD(P)+): Aldh-III, 108373981.
4-Hydroxy-5-phenyltetrahydro-1,3-oxazin-2-one => 5-Phenyl-1,3-oxazinane-2,4-dione. 4-Hydroxy-5-phenyltetrahydro-1,3-oxazin-2-one + NAD+ <=> 5-Phenyl-1,3-oxazinane-2,4-dione + NADH + H+ (R08310, EC 1.1.1.1). Catalysed by S-(hydroxymethyl)glutathione dehydrogenase / alcohol dehydrogenase: 108369754, 108371433, Fdh; alcohol dehydrogenase 1/7: 108378126.
Didemethylcitalopram => Citalopram aldehyde. Didemethylcitalopram + H2O + Oxygen <=> Citalopram aldehyde + Ammonia + Hydrogen peroxide (R08348, EC 1.4.3.4). Catalysed by monoamine oxidase: 108371695, 108366013.
Demethylcitalopram => Citalopram aldehyde. Demethylcitalopram + Oxygen + H2O <=> Citalopram aldehyde + Methylamine + Hydrogen peroxide (R08347, EC 1.4.3.4). Catalysed by monoamine oxidase: 108371695, 108366013.
Citalopram (USP/INN) => Citalopram aldehyde. Citalopram + Oxygen + H2O <=> Citalopram aldehyde + Dimethylamine + Hydrogen peroxide (R08346, EC 1.4.3.4). Catalysed by monoamine oxidase: 108371695, 108366013.

Compounds on the reference map, across all species:
Acrolein; Morphine; Hydroxytamoxifen; Codeine; Chloroacetaldehyde; Carbamazepine; Ifosfamide; Lidocaine; Tamoxifen; Methadone; Valproic acid; Oxcarbazepine; 10-Hydroxycarbazepine; Dihydroxycarbazepine; Carbamazepine-10,11-epoxide; Felbamate; Citalopram; 4-Hydroxycyclophosphamide; 4-Ketocyclophosphamide; Aldophosphamide; Carboxyphosphamide; Phosphoramide mustard; Cyclophosphamide; Levomethadyl acetate; 2,6-Dimethylaniline; 4-Glutathionyl cyclophosphamide; Normorphine; alpha-Hydroxytamoxifen; Tamoxifen N-oxide; N-Desmethyltamoxifen; Endoxifen; N,N-Didesmethyltamoxifen; alpha-Hydroxy-N-desmethyltamoxifen; Dechloroethylcyclophosphamide; Alcophosphamide; Nornitrogen mustard; 4-Hydroxyifosfamide; 4-Ketoifosfamide; 2-Dechloroethylifosfamide; Aldoifosfamide; Carboxyifosfamide; Alcoifosfamide; Isophosphoramide mustard; 3-Hydroxylidocaine; Monoethylglycinexylidide; Glycinexylidide; 4-Hydroxy-2,6-dimethylaniline; 2-Amino-3-methylbenzoate; 3-Hydroxymonoethylglycinexylidide; Norcodeine; Codeine-6-glucuronide; Morphine-6-glucuronide; 2-Hydroxyfelbamate; p-Hydroxyfelbamate; 2-Phenyl-1,3-propanediol monocarbamate; 3-Carbamoyl-2-phenylpropionaldehyde; 3-Carbamoyl-2-phenylpropionic acid; Atropaldehyde; 4-Hydroxy-5-phenyltetrahydro-1,3-oxazin-2-one; 5-Phenyl-1,3-oxazinane-2,4-dione; 2-Hydroxycarbamazepine; 3-Hydroxycarbamazepine; 2,3-Dihydroxycarbamazepine; 2-Hydroxyiminostilbene; 2H-Dibenz[b,f]azepin-2-one; Carbamazepine-o-quinone; Citalopram N-oxide; Demethylcitalopram; Didemethylcitalopram; Citalopram propionic acid; Citalopram aldehyde; Morphine-3-glucuronide; 2-n-Propyl-4-pentenoic acid; 4-Hydroxyvalproic acid; 5-Hydroxyvalproic acid; 3-Hydroxyvalproic acid; 3-Oxovalproic acid; 2-n-Propyl-2-pentenoic acid; 2-n-Propyl-3-pentenoic acid; 2-n-Propyl-4-oxopentanoic acid; 2-Propyl-2,4-pentadienoic acid; 2-Propylsuccinic acid; 2-Propylglutaric acid; 2-Ethylidene-1,5-dimethyl-3,3-diphenylpyrrolidine; 2-Ethyl-5-methyl-3,3-diphenyl-1-pyrroline; L-alpha-Acetyl-N-normethadol; L-alpha-Acetyl-N,N-dinormethadol
